Protein lipoylation via endogenous pathway in Morchella conica CCBAS932

Class: Protein modification. Proteins placed by automatic annotation (unreviewed entries).

Sub-pathway: protein N(6)-(lipoyl)lysine from octanoyl-[acyl-carrier-protein]
Step 1 of 2: lipoyl(octanoyl) transferase (EC 2.3.1.181). Genes: P167DRAFT_608030 (A0A3N4KMB6)
  octanoyl-[ACP] + L-lysyl-[protein] = N(6)-octanoyl-L-lysyl-[protein] + holo-[ACP] + H(+) [RHEA:17665]
Step 2 of 2: lipoyl synthase (EC 2.8.1.8). Genes: P167DRAFT_510887 (A0A3N4KJK3)
  [[Fe-S] cluster scaffold protein carrying a second [4Fe-4S](2+) cluster] + N(6)-octanoyl-L-lysyl-[protein] + 2 oxidized [2Fe-2S]-[ferredoxin] + 2 S-adenosyl-L-methionine + 4 H(+) = [[Fe-S] cluster scaffold protein] + N(6)-[(R)-dihydrolipoyl]-L-lysyl-[protein] + 4 Fe(3+) + 2 hydrogen sulfide + 2 5'-deoxyadenosine + 2 L-methionine + 2 reduced [2Fe-2S]-[ferredoxin] [RHEA:16585]
